Organism: Halomonas urmiana. Proteins placed by automatic annotation (unreviewed entries).

Member: tRNA (guanine(46)-N(7))-methyltransferase (EC 2.1.1.33). Genes: trmB (FEI13_00560, A0A5R8MMY4)
  guanosine(46) in tRNA + S-adenosyl-L-methionine = N(7)-methylguanosine(46) in tRNA + S-adenosyl-L-homocysteine [RHEA:42708]

Pathway: N(7)-methylguanine-tRNA biosynthesis (trna modification) in Halomonas urmiana.
